L-alanine degradation via dehydrogenase pathway in Blautia hansenii DSM 20583

Class: Amino-acid degradation. Proteins placed by automatic annotation (unreviewed entries).

Sub-pathway: NH(3) and pyruvate from L-alanine
Step 1 of 1: alanine dehydrogenase (EC 1.4.1.1). Genes: ald (BLAHAN_06709, C9LBA1)
  L-alanine + NAD(+) + H2O = pyruvate + NH4(+) + NADH + H(+) [RHEA:18405]
